Membrane Lipid Metabolism in Streptococcus ferus DSM 20646
Subsystem of EMBL GEMs Streptococcus ferus DSM 20646, a genome-scale metabolic model of Streptococcus ferus DSM 20646. It holds 7 reactions and 4 genes.
The model file names no subsystems; reactions are grouped by the subsystem or pathway that their identifiers have in BiGG, VMH, KEGG or MetaCyc, so a group may be only a fragment of its pathway.

1. Acetyl-CoA C-acetyltransferase (ACACT1r), EC 2.3.1.9
   2 Acetyl-CoA <=> Acetoacetyl-CoA + CoA  (cytosol)

2. Acetyl-CoA carboxylase (ACCOAC), EC 6.4.1.2
   Acetyl-CoA + ATP + Bicarbonate => ADP + H+ + Malonyl-CoA + Phosphate  (cytosol)

3. Malonyl-CoA-ACP transacylase (MCOATA), EC 2.3.1.86
   Acyl carrier protein + Malonyl-CoA <=> CoA + Malonyl-[acyl-carrier protein]  (cytosol)
   Genes: fabD [WP_018030387_1] or (fabD [WP_018030387_1] and DQL21_RS07725 [WP_018030389_1])

4. Beta-ketoacyl-ACP synthase (KAS14), EC 2.3.1.86
   Acetyl-ACP + H+ + Malonyl-[acyl-carrier protein] => Acyl carrier protein + Acetoacetyl-ACP + CO2  (cytosol)
   Genes: fabF [WP_018030385_1] or DQL21_RS07730 [WP_018030390_1]

5. Acetyl-CoA ACP transacylase (ACOATA), EC 2.3.1.86
   Acyl carrier protein + Acetyl-CoA <=> Acetyl-ACP + CoA  (cytosol)
   Genes: DQL21_RS07730 [WP_018030390_1] or (DQL21_RS07725 [WP_018030389_1] and DQL21_RS07730 [WP_018030390_1])

6. Beta-ketoacyl-ACP synthase (2) (KAS15), EC 2.3.1.180
   Acetyl-CoA + H+ + Malonyl-[acyl-carrier protein] => Acetoacetyl-ACP + CO2 + CoA  (cytosol)
   Genes: DQL21_RS07730 [WP_018030390_1]

7. Malonyl-ACP decarboxylase (MACPD), EC 4.1.1.87
   H+ + Malonyl-[acyl-carrier protein] => Acetyl-ACP + CO2  (cytosol)
   Genes: DQL21_RS07730 [WP_018030390_1]

Genes: DQL21_RS07730, DQL21_RS07725, fabF, fabD